# Galactose metabolism - Micromonospora aurantiaca
KEGG pathway mau00052
Organism: Micromonospora aurantiaca (Prokaryotes > Bacteria > Actinomycetota > Micromonospora)
Derived from the reference map by orthology, which does not show that the pathway is active here.
Class: Metabolism > Carbohydrate metabolism

## Galactose degradation, Leloir pathway, galactose => alpha-D-glucose-1P (module M00632, complete in this genome)
1. D-Galactose <=> alpha-D-Galactose (R10619, EC 5.1.3.3). Catalysed by aldose 1-epimerase: Micau_0518.
2. alpha-D-Galactose => alpha-D-Galactose 1-phosphate. ATP + alpha-D-Galactose <=> ADP + alpha-D-Galactose 1-phosphate (R01092, EC 2.7.1.6). Catalysed by galactokinase: Micau_0759.
3. alpha-D-Galactose 1-phosphate + UDP-glucose <=> UDP-alpha-D-galactose + D-Glucose 1-phosphate. UDP-glucose + alpha-D-Galactose 1-phosphate <=> D-Glucose 1-phosphate + UDP-alpha-D-galactose (R00955, EC 2.7.7.12). Catalysed by UDPglucose--hexose-1-phosphate uridylyltransferase: Micau_5380.
4. UDP-alpha-D-galactose <=> UDP-glucose. UDP-glucose <=> UDP-alpha-D-galactose (R00291, EC 5.1.3.2). Catalysed by UDP-glucose 4-epimerase: Micau_5653, Micau_0760, Micau_2117, Micau_1848, Micau_0302.

## Further reactions
  D-Tagatose 6-phosphate <=> D-Tagatose 1,6-bisphosphate. D-Tagatose 6-phosphate + ATP <=> D-Tagatose 1,6-bisphosphate + ADP (R03236, EC 2.7.1.11). Catalysed by ATP-dependent phosphofructokinase / diphosphate-dependent phosphofructokinase: Micau_4533.
  alpha-D-Glucose <=> alpha-D-Glucose 6-phosphate. ATP + alpha-D-Glucose <=> ADP + alpha-D-Glucose 6-phosphate (R01786, EC 2.7.1.2). Catalysed by glucokinase: Micau_4198, Micau_4545, Micau_5779, Micau_2677, Micau_1340.
  Galactan => D-Galactose. Galactan + H2O <=> D-Galactose + Galactan (R01105, EC 3.2.1.23). Catalysed by beta-galactosidase: Micau_3147, Micau_1715.
  alpha-D-Galactosyl-(1->3)-1D-myo-inositol <=> D-Galactose + myo-Inositol. alpha-D-Galactosyl-(1->3)-1D-myo-inositol + H2O <=> myo-Inositol + D-Galactose (R01194, EC 3.2.1.22). Catalysed by alpha-galactosidase: Micau_1711, Micau_3680.
  Raffinose => Sucrose. Raffinose + H2O <=> D-Galactose + Sucrose (R01103, EC 3.2.1.22). Catalysed by alpha-galactosidase: Micau_1711, Micau_3680.
  Sucrose => D-Glucose + D-Fructose. Sucrose + H2O <=> D-Fructose + D-Glucose (R00801, EC 3.2.1.20). Catalysed by alpha-glucosidase: Micau_0767, Micau_0772, Micau_2993, Micau_5045.
  Melibiose => D-Galactose + D-Glucose. Melibiose + H2O <=> D-Galactose + D-Glucose (R01101, EC 3.2.1.22). Catalysed by alpha-galactosidase: Micau_1711, Micau_3680.
  Stachyose => D-Galactose + Raffinose. Stachyose + H2O <=> Raffinose + D-Galactose (R03634, EC 3.2.1.22). Catalysed by alpha-galactosidase: Micau_1711, Micau_3680.
  D-Gal alpha 1->6D-Gal alpha 1->6D-Glucose => Melibiose + D-Galactose. D-Gal alpha 1->6D-Gal alpha 1->6D-Glucose + H2O <=> D-Galactose + Melibiose (R05549, EC 3.2.1.22). Catalysed by alpha-galactosidase: Micau_1711, Micau_3680.
  D-Glucose 1-phosphate <=> UDP-glucose. UTP + D-Glucose 1-phosphate <=> Diphosphate + UDP-glucose (R00289, EC 2.7.7.9). Catalysed by UTP--glucose-1-phosphate uridylyltransferase: Micau_0710, Micau_1839.
  D-Glucose 1-phosphate <=> alpha-D-Glucose 6-phosphate (R00959, EC 5.4.2.2). Catalysed by phosphoglucomutase: Micau_2111.
  3-beta-D-Galactosyl-sn-glycerol <=> Glycerol + D-Galactose. 3-beta-D-Galactosyl-sn-glycerol + H2O <=> D-Galactose + Glycerol (R01104, EC 3.2.1.22). Catalysed by alpha-galactosidase: Micau_1711, Micau_3680.
  Epimelibiose <=> D-Mannose + D-Galactose. Epimelibiose + H2O <=> D-Mannose + D-Galactose (R01329, EC 3.2.1.22). Catalysed by alpha-galactosidase: Micau_1711, Micau_3680.
  Melibiitol <=> D-Sorbitol + D-Galactose. Melibiitol + H2O <=> D-Sorbitol + D-Galactose (R02926, EC 3.2.1.22). Catalysed by alpha-galactosidase: Micau_1711, Micau_3680.

## Modules complete in this genome
  Galactose degradation, Leloir pathway, galactose => alpha-D-glucose-1P (M00632)
  UDP-Gal biosynthesis, Gal => UDP-Gal (M00554)
